MapMan bin: Cytoskeleton organisation > microtubular network > Kinesin microtubule-based motor protein activities
Species: Glycine max
Database: MapMan bin assignment (PLAZA 5.0)
Identifier: 20.1.3
Parent bin: Cytoskeleton organisation > microtubular network
Child terms with annotated genes: Cytoskeleton organisation > microtubular network > Kinesin microtubule-based motor protein activities > motor protein (Kinesin-1) (2); Cytoskeleton organisation > microtubular network > Kinesin microtubule-based motor protein activities > motor protein (Kinesin-12) (13); Cytoskeleton organisation > microtubular network > Kinesin microtubule-based motor protein activities > motor protein (Kinesin-13) (10); Cytoskeleton organisation > microtubular network > Kinesin microtubule-based motor protein activities > motor protein (Kinesin-14) (44); Cytoskeleton organisation > microtubular network > Kinesin microtubule-based motor protein activities > motor protein (Kinesin-U) (6); Cytoskeleton organisation > microtubular network > Kinesin microtubule-based motor protein activities > motor protein (Kinesin-4) (9); Cytoskeleton organisation > microtubular network > Kinesin microtubule-based motor protein activities > motor protein (Kinesin-5) (8); Cytoskeleton organisation > microtubular network > Kinesin microtubule-based motor protein activities > motor protein (Kinesin-6) (1); Cytoskeleton organisation > microtubular network > Kinesin microtubule-based motor protein activities > motor protein (Kinesin-7) (24); Cytoskeleton organisation > microtubular network > Kinesin microtubule-based motor protein activities > motor protein (Kinesin-8) (3); Cytoskeleton organisation > microtubular network > Kinesin microtubule-based motor protein activities > motor protein (Kinesin-10) (6)

Cytoskeleton organisation > microtubular network > Kinesin microtubule-based motor protein activities > motor protein (Kinesin-1) (2):
LOC100786737, LOC100810299

Cytoskeleton organisation > microtubular network > Kinesin microtubule-based motor protein activities > motor protein (Kinesin-12) (13):
LOC100817614, LOC100814373, LOC100806960, LOC100790375, LOC100795729, LOC100817801, LOC100809655, LOC100790067, LOC100782128, LOC100785790, LOC100776015, LOC100784708, LOC100817066

Cytoskeleton organisation > microtubular network > Kinesin microtubule-based motor protein activities > motor protein (Kinesin-13) (10):
- LOC100783382 (kinesin-like protein KIN-13B)
- LOC100799100 (kinesin-like protein KIN-13B)
- LOC100800014 (kinesin-like protein KIN-13A)
- LOC100778915 (kinesin-like protein KIN-13A)
- LOC100813698 (kinesin-like protein KIN-13B)
- LOC100819897 (kinesin-like protein KIN-13A)
- LOC100775562 (kinesin-like protein KIN-13B)
- LOC100810966 (kinesin-like protein KIN-13B)
- LOC100802651 (kinesin-like protein KIN-13B)
- LOC100798612 (kinesin-like protein KIN-13A)

Cytoskeleton organisation > microtubular network > Kinesin microtubule-based motor protein activities > motor protein (Kinesin-14) (44):
Glyma.03G134900, Glyma.09G184400, Glyma.18G146600, Glyma.19G137500, LOC100777089, LOC100777268, LOC100777378, LOC100778856, LOC100779622, LOC100780066, LOC100780319, LOC100782701, LOC100782704, LOC100784221, LOC100785581, LOC100785619, LOC100786466, LOC100788073, LOC100788335, LOC100788477, LOC100790504, LOC100793458, LOC100795476, LOC100796816, LOC100799535,
LOC100800016, LOC100801196, LOC100801279, LOC100807481, LOC100808197, LOC100808278, LOC100808603, LOC100810330, LOC100810661, LOC100811516, LOC100812813, LOC100814696, LOC100815713, LOC100816952, LOC100817247, LOC100817813, LOC100818140, LOC100818473, LOC100819914

Cytoskeleton organisation > microtubular network > Kinesin microtubule-based motor protein activities > motor protein (Kinesin-U) (6):
LOC100804612, LOC100779873, LOC100806324, LOC100789455, LOC100801510, LOC100793472

Cytoskeleton organisation > microtubular network > Kinesin microtubule-based motor protein activities > motor protein (Kinesin-4) (9):
- LOC100787957 (kinesin-like protein KIN-4A)
- LOC100786770 (kinesin-like protein KIN-4A)
- LOC100803644 (kinesin-like protein KIN-4C)
- LOC100802585 (kinesin-like protein KIN-4A)
- LOC100789048 (kinesin-like protein KIN-4A)
- LOC100784439 (kinesin-like protein KIN-4C)
- LOC100790341 (kinesin-like protein KIN-4A)
- LOC100788498 (kinesin-like protein KIN-4A)
- LOC100817984 (kinesin-like protein KIN-4C)

Cytoskeleton organisation > microtubular network > Kinesin microtubule-based motor protein activities > motor protein (Kinesin-5) (8):
- LOC100818630 (kinesin-like protein KIN-5D)
- LOC100805061 (kinesin-like protein KIN-5D)
- LOC100800246 (kinesin-like protein KIN-5C)
- LOC100796881 (kinesin-like protein KIN-5B)
- LOC100816693 (kinesin-like protein KIN-5D)
- LOC100784725 (kinesin-like protein KIN-5D)
- LOC100784714 (kinesin-like protein KIN-5C)
- LOC100794302 (kinesin-like protein KIN-5B)

Cytoskeleton organisation > microtubular network > Kinesin microtubule-based motor protein activities > motor protein (Kinesin-6) (1):
LOC100794655

Cytoskeleton organisation > microtubular network > Kinesin microtubule-based motor protein activities > motor protein (Kinesin-7) (24):
Glyma.03G146900, Glyma.04G008200, Glyma.14G089072, Glyma.17G045600, LOC100775190, LOC100775206, LOC100775563, LOC100780424, LOC100785401, LOC100785448, LOC100785855, LOC100788096, LOC100791845, LOC100802097, LOC100802226, LOC100806354, LOC100809643, LOC100809766, LOC100812720, LOC100813479, LOC100813718, LOC100815027, LOC100817131, LOC100820012

Cytoskeleton organisation > microtubular network > Kinesin microtubule-based motor protein activities > motor protein (Kinesin-8) (3):
LOC100798358 LOC100806591 LOC100815524

Cytoskeleton organisation > microtubular network > Kinesin microtubule-based motor protein activities > motor protein (Kinesin-10) (6):
- LOC100779567 (kinesin-like protein KIN-10A)
- LOC100779826 (kinesin-like protein KIN-10C)
- LOC100786278 (kinesin-like protein KIN-10A)
- LOC100795452 (kinesin-like protein KIN-10B)
- LOC100804591 (kinesin-like protein KIN-10B)
- LOC100809612 (kinesin-like protein KIN-10C)
